C17orf50
Organism: Homo sapiens
Evidence: text mining, prediction, high-throughput screens or automatic expansion of pathway diagrams; not curated as such by hand
Identifier: Q8WW18
Protein name: Plakoglobin-binding and degradation factor

Text-mined or predicted regulation:
1. Transcription factors without a cited paper, each regulates transcription of C17orf50: CTCF, ETS1, FOXP1, HNF4A, TFAP2C, ZNF263 [PAZAR, DoRothEA confidence D]

Intercellular roles and location: intracellular